A KEGG organism pathway
Organism: Raphanus sativus (radish) (Eukaryotes > Plants > Eudicots > Mustard family)
Derived from the reference map by orthology, which does not show that the pathway is active here.

Reactions:
Phosphatidylcholine => Linoleate. Phosphatidylcholine + H2O <=> 1-Acyl-sn-glycero-3-phosphocholine + Linoleate (R07064, EC 3.1.1.4). Catalysed by secretory phospholipase A2: 108857371; TAG lipase / steryl ester hydrolase / phospholipase A2 / LPA acyltransferase: 108817315, 108817991, 108818875, 108847525, 130506892.
Linoleate => (9Z,11E)-(13S)-13-Hydroperoxyoctadeca-9,11-dienoic acid. Linoleate + Oxygen <=> (9Z,11E)-(13S)-13-Hydroperoxyoctadeca-9,11-dienoic acid (R03626, EC 1.13.11.12). Catalysed by lipoxygenase: 108817629, 108817630, 108817694, 108818012, 108818024, 108818937, 108822761, 108827411, 108843135.
Linoleate => 9(S)-HPODE. Linoleate + Oxygen <=> 9(S)-HPODE (R07057, EC 1.13.11.58). Catalysed by linoleate 9S-lipoxygenase: 108807444, 108807735, 108812350, 108863125, 130496708.

The pathway described above: Linoleic acid metabolism - Raphanus sativus (radish)
KEGG pathway rsz00591
Class: Metabolism > Lipid metabolism
